Heme biosynthesis in Chitinibacter bivalviorum 2T18

Genome GCF_013403565.1 (Betaproteobacteria); 13 of 14 orthologous groups present.

- GlnS, Glutamyl-tRNA synthetase (COG0008; EC 6.1.1.17): HQ393_RS02895 (WP_179357365.1, 561 aa), HQ393_RS05325 (WP_179357802.1, 314 aa), HQ393_RS09710 (WP_179355016.1, 462 aa)
- HemA, Glutamyl-tRNA reductase (COG0373; EC 1.2.1.70): HQ393_RS11195 (WP_179355256.1, 417 aa)
- HemL, Glutamate-1-semialdehyde aminotransferase (COG0001; EC 5.4.3.8): HQ393_RS13635 (WP_179355697.1, 427 aa)
- HemB, Delta-aminolevulinic acid dehydratase (porphobilinogen synthase) (COG0113; EC 4.2.1.24): HQ393_RS11825 (WP_179355369.1, 333 aa)
- HemC, Porphobilinogen deaminase (COG0181; EC 2.5.1.61): HQ393_RS13830 (WP_179355729.1, 310 aa)
- HemD, Uroporphyrinogen-III synthase (COG1587; EC 4.2.1.75): HQ393_RS13825 (WP_179355728.1, 259 aa)
- HemE, Uroporphyrinogen-III decarboxylase (COG0407; EC 4.1.1.37): HQ393_RS02910 (WP_179357368.1, 352 aa)
- HemF, Coproporphyrinogen III oxidase, oxygen-dependent (COG0408; EC 1.3.3.3): HQ393_RS11145 (WP_179355246.1, 338 aa)
- HemN, Coproporphyrinogen III oxidase, SAM-dependent (COG0635; EC 1.3.98.3): HQ393_RS04205 (WP_179357600.1, 474 aa), HQ393_RS05785 (WP_179357887.1, 397 aa)
- HemY, Protoporphyrinogen IX oxidase (COG1232; EC 1.3.3.4): HQ393_RS07700 (WP_218871335.1, 546 aa)
- HemJ, Protoporphyrinogen oxidase HemJ (COG1981; EC 1.3.99.-): HQ393_RS13620 (WP_179355694.1, 140 aa)
- HemH, Protoheme ferro-lyase (ferrochelatase) (COG0276; EC 4.99.1.1): HQ393_RS04415 (WP_179357640.1, 368 aa)
- CysG2, Siroheme synthase (precorrin-2 oxidase/ferrochelatase domain) (COG1648; EC 1.3.1.76): HQ393_RS09485 (WP_179354977.1, 463 aa)
Not found in this genome: FldA (COG0716)
